AGORA2 Acidaminobacter hydrogenoformans DSM 2784: Vitamin B6 metabolism
Organism: Acidaminobacter hydrogenoformans DSM 2784
7 reactions and 7 genes.

reaction | equation | compartment | EC | gene rule | PMID
4HTHRS: 4-Hydroxy-L-threonine synthase | H2O + O-Phospho-4-hydroxy-L-threonine -> 4-Hydroxy-L-threonine + phosphate | cytosol | 4.2.3.1 | BLP63_RS15990 | -
E4PD: Erythrose 4-phosphate dehydrogenase | D-Erythrose 4-phosphate + H2O + NAD+ <-> 4-Phospho-D-erythronate + 2 H+ + NADH | cytosol | 1.2.1.72 | BLP63_RS07005 or BLP63_RS12500 | -
PDX5PO: Pyridoxine 5-Phosphate Oxidase | O2 + Pyridoxine 5-phosphate -> Hydrogen peroxide + Pyridoxal 5-phosphate | cytosol | 1.4.3.5 | BLP63_RS08685 | -
PDX5PO2: pyridoxine 5-phosphate oxidase (anaerboic | NAD+ + Pyridoxine 5-phosphate -> H+ + NADH + Pyridoxal 5-phosphate | cytosol | 1.4.3.5 | - | -
PHTHRDH: NAD-dependent threonine 4-phosphate dehydrogenase | NAD+ + O-Phospho-4-hydroxy-L-threonine <-> 2-Amino-3-oxo-4-phosphonooxybutyrate + H+ + NADH | cytosol | 1.1.1.262 | BLP63_RS05660 | -
PLPS: Pyridoxine biosynthesis glutamine amidotransferase | Glyceraldehyde 3-phosphate + L-glutamine + D-ribulose 5-phosphate(2-) -> L-glutamate + 3 H2O + H+ + phosphate + Pyridoxal 5-phosphate | cytosol | 2.4.2.- | BLP63_RS08785 or BLP63_RS08790 | -
PYAM5POr: Pyridoxamine 5-Phosphate Oxidase | H2O + O2 + Pyridoxamine 5-phosphate -> Hydrogen peroxide + Ammonium + Pyridoxal 5-phosphate | cytosol | 1.4.3.5 | BLP63_RS08685 | -